A KEGG organism pathway
Organism: Xanthomonas theicola (Prokaryotes > Bacteria > other Gammaproteobacteria > Xanthomonas)
Genes are placed on KEGG's reference pathway by orthology. The organism may not use every step.
Only part of this genome's gene assignments is listed here.

[Reactions]
L-Selenocysteine => L-Alanine + Hydrogen selenide. L-Selenocysteine + Reduced acceptor <=> Hydrogen selenide + L-Alanine + Acceptor (R03599, EC 4.4.1.16). Catalysed by cysteine desulfurase / selenocysteine lyase: G4Q83_06545.
Selenate => Adenylyl selenate. ATP + Selenate <=> Diphosphate + Adenylyl selenate (R04929, EC 2.7.7.4). Catalysed by bifunctional enzyme CysN/CysC: cysN (G4Q83_10750); sulfate adenylyltransferase subunit 2: cysD (G4Q83_10755).
Se-Methyl-L-selenocysteine => Methaneselenol. Se-Methyl-L-selenocysteine + H2O <=> Pyruvate + Ammonia + Methaneselenol (R09366, EC 4.4.1.1). Catalysed by cystathionine gamma-lyase: G4Q83_09150.
L-Selenocysteine => L-Selenocystathionine. O-Phosphorylhomoserine + L-Selenocysteine <=> L-Selenocystathionine + Orthophosphate (R04944, EC 2.5.1.48). Catalysed by cystathionine gamma-synthase: G4Q83_03625.
Selenohomocysteine => L-Selenomethionine. Selenohomocysteine + 5-Methyltetrahydropteroyltri-L-glutamate <=> L-Selenomethionine + Tetrahydropteroyltri-L-glutamate (R09365, EC 2.1.1.13, 2.1.1.14). Catalysed by 5-methyltetrahydrofolate--homocysteine methyltransferase: G4Q83_10395, metH (G4Q83_10400); 5-methyltetrahydropteroyltriglutamate--homocysteine methyltransferase: metE (G4Q83_21590).
L-Selenomethionine => Methaneselenol. L-Selenomethionine + H2O <=> Methaneselenol + Ammonia + 2-Oxobutanoate (R04770, EC 4.4.1.1). Catalysed by cystathionine gamma-lyase: G4Q83_09150.
L-Selenomethionine => Selenomethionyl-tRNA(Met). ATP + L-Selenomethionine + tRNA(Met) <=> AMP + Diphosphate + Selenomethionyl-tRNA(Met) (R04773, EC 6.1.1.10). Catalysed by methionyl-tRNA synthetase: metG (G4Q83_11790).
L-Selenocysteine => L-Selenocystathionine. O-Succinyl-L-homoserine + L-Selenocysteine <=> L-Selenocystathionine + Succinate (R04946, EC 2.5.1.48). Catalysed by cystathionine gamma-synthase: G4Q83_03625.

Name of this pathway: Selenocompound metabolism - Xanthomonas theicola
KEGG pathway xth00450
Class: Metabolism > Metabolism of other amino acids
